Chromatin organisation > post-translational histone modification > PRC1 bifunctional histone ubiquitination and methylation reader complex > associated factors > methylation reader (SHL/EBS)
Triticum turgidum, MapMan bin assignment (PLAZA 5.0)

Identifier: 12.3.6.2.1
Parent bin: Chromatin organisation > post-translational histone modification > PRC1 bifunctional histone ubiquitination and methylation reader complex > associated factors

Genes assigned to this bin (5):
TRITD2Av1G104230, TRITD2Bv1G106350, TRITD5Av1G221030, TRITD5Bv1G121940, TRITD5Bv1G218910
